Organism: Xylanimonas ulmi. Proteins placed by automatic annotation (unreviewed entries).

Sub-pathway: 5-phospho-alpha-D-ribose 1-diphosphate from D-ribose 5-phosphate (route I)
Step 1 of 1: ribose-phosphate diphosphokinase (EC 2.7.6.1). Genes: prs (EV386_2181, A0A4Q7M6Z6)
  D-ribose 5-phosphate + ATP = 5-phospho-alpha-D-ribose 1-diphosphate + AMP + H(+) [RHEA:15609]

Pathway: 5-phospho-alpha-D-ribose 1-diphosphate biosynthesis (metabolic intermediate biosynthesis) in Xylanimonas ulmi.
